# Nutrient uptake > metal homeostasis > iron > regulation > bHLH-IVa-class iron homeostasis regulator

Organism: Vaccinium macrocarpon
Source: MapMan bin assignment (PLAZA 5.0)

Genes assigned to this bin (3):
- vmacro01912
- vmacro05437
- vmacro19584

Identifier: 25.4.2.1.7
Parent bin: Nutrient uptake > metal homeostasis > iron > regulation
